D-alanine biosynthesis in Novosphingobium sediminicola

Class: Amino-acid biosynthesis. Proteins placed by automatic annotation (unreviewed entries).

Sub-pathway: D-alanine from L-alanine
Step 1 of 1: alanine racemase (EC 5.1.1.1). Genes: GGR38_000105 (A0A7W6CAW6), GGR38_004062 (A0A7W6G849)
  L-alanine = D-alanine [RHEA:20249]
